Organism: Galdieria sulphuraria
Source: MapMan bin assignment (Mercator4 X4, Ensembl Plants 39)

Genes assigned to this bin (1):
- Gasu_58220 (bifunctional aspartyl-tRNA(Asn) / glutamyl-tRNA (Gln) amidotransferase subunit A)

MapMan bin: Protein biosynthesis > aminoacyl-tRNA synthetase activities > glutamyl-tRNA-dependent amidotransferase complex > GatA component
Identifier: 17.2.8.1
Parent bin: Protein biosynthesis > aminoacyl-tRNA synthetase activities > glutamyl-tRNA-dependent amidotransferase complex
